A KEGG organism pathway
Organism: Qingshengfaniella alkalisoli (Prokaryotes > Bacteria > Alphaproteobacteria > Qingshengfaniella)
Genes are placed on KEGG's reference pathway by orthology. The organism may not use every step.
Only part of this genome's gene assignments is listed here.

## Reactions
UDP-N-acetyl-3-(1-carboxyvinyl)-D-glucosamine => UDP-N-acetylmuramate. UDP-N-acetylmuramate + NAD+ <=> UDP-N-acetyl-3-(1-carboxyvinyl)-D-glucosamine + NADH + H+ (R03191, EC 1.3.1.98). Catalysed by UDP-N-acetylmuramate dehydrogenase: murB (FPZ52_07295), murB (FPZ52_13925).
UDP-N-acetylmuramoyl-L-alanine => UDP-N-acetylmuramoyl-L-alanyl-D-glutamate. ATP + UDP-N-acetylmuramoyl-L-alanine + D-Glutamate <=> ADP + Orthophosphate + UDP-N-acetylmuramoyl-L-alanyl-D-glutamate (R02783, EC 6.3.2.9). Catalysed by UDP-N-acetylmuramoylalanine--D-glutamate ligase: FPZ52_07315.
UDP-N-acetylmuramoyl-L-alanyl-gamma-D-glutamyl-L-lysine + D-Alanyl-D-alanine => UDPMurNAc(oyl-L-Ala-D-gamma-Glu-L-Lys-D-Ala-D-Ala). ATP + UDP-N-acetylmuramoyl-L-alanyl-gamma-D-glutamyl-L-lysine + D-Alanyl-D-alanine <=> ADP + Orthophosphate + UDPMurNAc(oyl-L-Ala-D-gamma-Glu-L-Lys-D-Ala-D-Ala) (R04573, EC 6.3.2.10). Catalysed by UDP-N-acetylmuramoyl-tripeptide--D-alanyl-D-alanine ligase: murF (FPZ52_07325).
UDP-N-acetylmuramoyl-L-alanyl-gamma-D-glutamyl-meso-2,6-diaminopimelate + D-Alanyl-D-alanine => UDP-N-acetylmuramoyl-L-alanyl-D-glutamyl-6-carboxy-L-lysyl-D-alanyl-D-alanine. ATP + UDP-N-acetylmuramoyl-L-alanyl-gamma-D-glutamyl-meso-2,6-diaminopimelate + D-Alanyl-D-alanine <=> ADP + Orthophosphate + UDP-N-acetylmuramoyl-L-alanyl-D-glutamyl-6-carboxy-L-lysyl-D-alanyl-D-alanine (R04617, EC 6.3.2.10). Catalysed by UDP-N-acetylmuramoyl-tripeptide--D-alanyl-D-alanine ligase: murF.
UDP-N-acetyl-3-(1-carboxyvinyl)-D-glucosamine => UDP-N-acetylmuramate. UDP-N-acetylmuramate + NADP+ <=> UDP-N-acetyl-3-(1-carboxyvinyl)-D-glucosamine + NADPH + H+ (R03192, EC 1.3.1.98). Catalysed by UDP-N-acetylmuramate dehydrogenase: murB.
D-Alanine <=> D-Alanyl-D-alanine. ATP + 2 D-Alanine <=> ADP + Orthophosphate + D-Alanyl-D-alanine (R01150, EC 6.3.2.4). Catalysed by D-alanine-D-alanine ligase: FPZ52_07290.
trans,trans-Farnesyl diphosphate => di-trans,poly-cis-Undecaprenyl diphosphate. trans,trans-Farnesyl diphosphate + 8 Isopentenyl diphosphate <=> di-trans,poly-cis-Undecaprenyl diphosphate + 8 Diphosphate (R06447, EC 2.5.1.31). Catalysed by undecaprenyl diphosphate synthase: uppS (FPZ52_06630).

## Other genes on the map
FPZ52_07335: penicillin-binding protein 2 [K03587; EC 3.4.16.4]
mtgA (FPZ52_10195): peptidoglycan glycosyltransferase [K03814; EC 2.4.99.28]
mrdA (FPZ52_08240): penicillin-binding protein 2 [K05515; EC 3.4.16.4]
rodA (FPZ52_08245): peptidoglycan glycosyltransferase [K05837; EC 2.4.99.28]
FPZ52_02705: D-alanyl-D-alanine carboxypeptidase [K07258; EC 3.4.16.4]
dacB (FPZ52_03695): serine-type D-Ala-D-Ala carboxypeptidase/endopeptidase (penicillin-binding protein 4) [K07259; EC 3.4.16.4, 3.4.21.-]

The pathway described above: Peptidoglycan biosynthesis - Qingshengfaniella alkalisoli
KEGG pathway lit00550
Class: Metabolism > Glycan biosynthesis and metabolism

Peptidoglycan is a macromolecule made of long aminosugar strands cross-linked by short peptides. It forms the cell wall in bacteria surrounding the cytoplasmic membrane. The glycan strands are typically comprised of repeating N-acetylglucosamine (GlcNAc) and N-acetylmuramic acid (MurNAc) disaccharides. Each MurNAc is linked to a peptide of three to five amino acid residues. Disaccharide subunits are first assembled on the cytoplasmic side of the bacterial membrane on a polyisoprenoid anchor (lipid I and II). Polymerization of disaccharide subunits by transglycosylases and cross-linking of glycan strands by transpeptidases occur on the other side of the membrane. Bacterial cell wall biosynthesis inhibitors form a major class of antibiotics.
